L-tryptophan degradation via kynurenine pathway in Oharaeibacter diazotrophicus

Class: Amino-acid degradation. Proteins placed by automatic annotation (unreviewed entries).

Sub-pathway: L-kynurenine from L-tryptophan
Step 1 of 2: tryptophan 2,3-dioxygenase (EC 1.13.11.11). Genes: kynA (EDD54_4547, A0A4R6R5B9)
  L-tryptophan + O2 = N-formyl-L-kynurenine [RHEA:24536]
